# Tyrosine metabolism - Actinotignum schaalii
KEGG pathway asg00350
Organism: Actinotignum schaalii (Prokaryotes > Bacteria > Actinomycetota > Actinotignum)
The steps and any description are KEGG's general ones. This genome's genes are matched to them by orthology.
Class: Metabolism > Amino acid metabolism

[Reactions]
* L-Tyrosine <=> 3-(4-Hydroxyphenyl)pyruvate. L-Tyrosine + 2-Oxoglutarate <=> 3-(4-Hydroxyphenyl)pyruvate + L-Glutamate (R00734, EC 2.6.1.1, 2.6.1.9). Catalysed by aspartate aminotransferase: FB03_04035; histidinol-phosphate aminotransferase: FB03_07350.
* Succinate semialdehyde => Succinate. Succinate semialdehyde + NAD+ + H2O <=> Succinate + NADH + H+ (R00713, EC 1.2.1.16). Catalysed by succinate-semialdehyde dehydrogenase / glutarate-semialdehyde dehydrogenase: FB03_03530, FB03_03945, FB03_04720.
* Succinate semialdehyde => Succinate. Succinate semialdehyde + NADP+ + H2O <=> Succinate + NADPH + H+ (R00714, EC 1.2.1.16, 1.2.1.79). Catalysed by succinate-semialdehyde dehydrogenase / glutarate-semialdehyde dehydrogenase: FB03_03530, FB03_03945, FB03_04720.
* 3,4-Dihydroxyphenylethyleneglycol <=> 3,4-Dihydroxymandelaldehyde. 3,4-Dihydroxyphenylethyleneglycol + NAD+ <=> 3,4-Dihydroxymandelaldehyde + NADH + H+ (R04880, EC 1.1.1.1). Catalysed by S-(hydroxymethyl)glutathione dehydrogenase / alcohol dehydrogenase: FB03_03950; acetaldehyde dehydrogenase / alcohol dehydrogenase: FB03_05125; alcohol dehydrogenase, propanol-preferring: FB03_02890, FB03_08365.
